Pathway: beta-Alanine metabolism - Vibrio aestuarianus 08_114_4T3
KEGG pathway vaes00410
Organism: Vibrio aestuarianus 08_114_4T3 (Prokaryotes > Bacteria > other Gammaproteobacteria > Vibrionales)
Projected from a reference pathway through KEGG orthologs, so not all of it need apply to this organism.
Only part of this genome's gene assignments is listed here.
Class: Metabolism > Metabolism of other amino acids

Reactions:
Propenoyl-CoA <=> 3-Hydroxypropionyl-CoA. 3-Hydroxypropionyl-CoA <=> Propenoyl-CoA + H2O (R03045, EC 4.2.1.17). Catalysed by 3-hydroxyacyl-CoA dehydrogenase / enoyl-CoA hydratase / 3-hydroxybutyryl-CoA epimerase: fadJ (MCL31_02080).
